IL22RA1
Organism: Sus scrofa

Ligands in cell-cell communication lists:
1. IL20: listed by ConnectomeDB2025; inferred from the human pair; PMID 11564763, 12351624
2. IL22: listed by ConnectomeDB2025; inferred from the human pair; PMID 11035029
3. IL24: listed by ConnectomeDB2025; inferred from the human pair; PMID 11564763, 11706020, 12351624